A KEGG organism pathway
Organism: Dichomitus squalens (Eukaryotes > Fungi > Basidiomycetes > Agaricomycetes)
Projected from a reference pathway through KEGG orthologs, so not all of it need apply to this organism.

## Genes
* DICSQDRAFT_144523: DEAD-domain-containing protein [K18655; EC 5.6.2.7]
* DICSQDRAFT_99853: Poly(A)+ RNA export protein [K14298]
* DICSQDRAFT_146507: hypothetical protein [K14297]
* DICSQDRAFT_157411: hypothetical protein [K14297]
* DICSQDRAFT_125752: RNI-like protein [K14319]
* DICSQDRAFT_61790: RNI-like protein [K14319]
* DICSQDRAFT_177477: ubiquitin-conjugating enzyme 9 [K10577]
* DICSQDRAFT_138639: hypothetical protein [K14304]
* DICSQDRAFT_59095: nuclear pore protein 84/107 [K14301]
* DICSQDRAFT_169552: hypothetical protein [K14301]
* DICSQDRAFT_49916: hypothetical protein [K14300]
* DICSQDRAFT_113176: WD40 repeat-like protein [K14299]
* DICSQDRAFT_181898: hypothetical protein [K25129]
* DICSQDRAFT_163813: hypothetical protein [K14306]
* DICSQDRAFT_144580: hypothetical protein [K14307]
* DICSQDRAFT_64143: hypothetical protein [K14308]
* DICSQDRAFT_171358: hypothetical protein [K14310]
* DICSQDRAFT_58800: hypothetical protein [K14311]
* DICSQDRAFT_47411: nucleoporin [K14312]
* DICSQDRAFT_109589: nucleoporin-interacting protein NIC96 [K14309]
* DICSQDRAFT_54182: hypothetical protein [K14313]
* DICSQDRAFT_105770: hypothetical protein [K14315]
* DICSQDRAFT_96380: hypothetical protein [K18725]
* DICSQDRAFT_94922: hypothetical protein [K20724]
* DICSQDRAFT_103796: hypothetical protein [K18721]
* DICSQDRAFT_95880: importin alpha protein [K15042]
* DICSQDRAFT_88190: ARM repeat-containing protein [K14293]
* DICSQDRAFT_183575: ARM repeat-containing protein [K18752]
* DICSQDRAFT_95873: ARM repeat-containing protein [K15436]
* DICSQDRAFT_181275: ARM repeat-containing protein [K20221]
* DICSQDRAFT_69723: ARM repeat-containing protein [K20222]
* DICSQDRAFT_134698: ARM repeat-containing protein [K20223]
* DICSQDRAFT_151692: ARM repeat-containing protein [K20224]
* DICSQDRAFT_86857: ARM repeat-containing protein [K25201]
* DICSQDRAFT_155163: ARM repeat-containing protein [K25202]
* DICSQDRAFT_162650: hypothetical protein [K13151]
* DICSQDRAFT_96990: hypothetical protein [K14290]
* DICSQDRAFT_79941: importin alpha re-exporter [K18423]
* DICSQDRAFT_80781: ARM repeat-containing protein [K14288]
* DICSQDRAFT_151890: ras-domain-containing protein [K07936]
* DICSQDRAFT_46769: translation elongation factor 1a [K03231]
* DICSQDRAFT_56953: hypothetical protein [K12882]
* DICSQDRAFT_143277: RNA-binding domain-containing protein [K12883]
* DICSQDRAFT_67172: NMD3-domain-containing protein [K07562]
* DICSQDRAFT_53179: RNA-binding domain-containing protein [K12876]
* DICSQDRAFT_183522: mago nashi [K12877]
* DICSQDRAFT_183742: ATP-dependent RNA helicase FAL1 [K13025; EC 5.6.2.7]
* DICSQDRAFT_104430: hypothetical protein [K14324]
* DICSQDRAFT_88921: hypothetical protein [K12881]
* DICSQDRAFT_111837: hypothetical protein [K12881]
* DICSQDRAFT_91511: hypothetical protein [K12881]
* DICSQDRAFT_48618: ATP dependent helicase [K14326; EC 5.6.2.5, 5.6.2.3]
* DICSQDRAFT_87890: transcription factor [K14327]
* DICSQDRAFT_136334: hypothetical protein [K14328]
* DICSQDRAFT_133364: NTF2-like protein [K14284]
* DICSQDRAFT_142871: NTF2-like protein [K14285]
* DICSQDRAFT_139394: P-loop containing nucleoside triphosphate hydrolase protein [K12812; EC 5.6.2.7]
* DICSQDRAFT_62798: PWI domain-containing protein [K13171]
* DICSQDRAFT_41994: hypothetical protein [K12878]
* DICSQDRAFT_170448: hypothetical protein [K12879]
* DICSQDRAFT_104828: WD40 repeat-like protein [K12880]

Name of this pathway: Nucleocytoplasmic transport - Dichomitus squalens
KEGG pathway dsq03013
Class: Genetic Information Processing > Translation
